# O-Antigen nucleotide sugar biosynthesis - Miniphocaeibacter halophilus
KEGG pathway mhap00541
Organism: Miniphocaeibacter halophilus (Prokaryotes > Bacteria > other Bacillota > Miniphocaeibacter)
Derived from the reference map by orthology, which does not show that the pathway is active here.
Class: Metabolism > Glycan biosynthesis and metabolism

Reactions
  UDP-N-acetyl-alpha-D-glucosamine => UDP-N-acetyl-2-amino-2-deoxy-D-glucuronate. UDP-N-acetyl-alpha-D-glucosamine + 2 NAD+ + H2O <=> UDP-N-acetyl-2-amino-2-deoxy-D-glucuronate + 2 NADH + 2 H+ (R00421, EC 1.1.1.136). Catalysed by UDP-N-acetyl-D-glucosamine dehydrogenase: JFY71_11770.
  UDP-2,3-diacetamido-2,3-dideoxy-alpha-D-glucuronate <=> UDP-2,3-diacetamido-2,3-dideoxy-alpha-D-mannuronate (R09600, EC 5.1.3.23). Catalysed by UDP-GlcNAc3NAcA epimerase: wecB (JFY71_06675).
  dTDP-4-dehydro-beta-L-rhamnose => dTDP-L-rhamnose. dTDP-L-rhamnose + NADP+ <=> dTDP-4-dehydro-beta-L-rhamnose + NADPH + H+ (R02777, EC 1.1.1.133). Catalysed by dTDP-4-dehydrorhamnose reductase: rfbD (JFY71_03220).
  UDP-N-acetyl-alpha-D-glucosamine <=> UDP-N-acetyl-D-mannosamine (R00420, EC 5.1.3.14). Catalysed by UDP-N-acetylglucosamine 2-epimerase (non-hydrolysing): wecB.
  N-Acetyl-alpha-D-glucosamine 1-phosphate => UDP-N-acetyl-alpha-D-glucosamine. UTP + N-Acetyl-alpha-D-glucosamine 1-phosphate <=> Diphosphate + UDP-N-acetyl-alpha-D-glucosamine (R00416, EC 2.7.7.23). Catalysed by bifunctional UDP-N-acetylglucosamine pyrophosphorylase / glucosamine-1-phosphate N-acetyltransferase: glmU (JFY71_03410).

Other genes on the map
  galE (JFY71_00430): UDP-glucose 4-epimerase GalE [K01784; EC 5.1.3.2]
  JFY71_07160: phospho-sugar mutase [K01840; EC 5.4.2.8]
